EMBL GEMs Acholeplasma granularum ATCC 19168, a genome-scale metabolic model of Acholeplasma granularum ATCC 19168: subsystems with one or two reactions
The model file names no subsystems; reactions are grouped by the subsystem or pathway that their identifiers have in BiGG, VMH, KEGG or MetaCyc, so a group may be only a fragment of its pathway.

1. Acyl CoA dehydrogenase  2 methylbutnoyl CoA, EC 1.3.99.2
   O2 + 2 2-Methylbutanoyl-CoA → 2 H2O + 2 Trans-2-Methylbut-2-enoyl-CoA  (cytosol)
2. B-ketoacyl synthetase (n-C14:0), EC 2.3.1.41
   Acetyl-CoA + 17 H+ + 6 Malonyl-CoA + 12 NADPH → 6 CO2 + 7 CoA + 5 H2O + 12 NADP+ + Tetradecanoate (n-C14:0)  (cytosol)
   Genes: WP_025725270.1 and WP_051457534.1
Subsystem: Lipids

1. ACP1 FMN, EC 3.1.3.2
   FMN + H2O → Phosphate + Riboflavin  (cytosol)
   Genes: WP_025724779.1
Subsystem: Riboflavin metabolism

1. [acyl-carrier-protein] phosphodiesterase, EC 3.1.4.14
   Acyl carrier protein + H2O → Apoprotein + H+ + Pantetheine 4'-phosphate  (cytosol)
Subsystem: Vitamins & Cofactor Biosynthesis

1. Acetyl-CoA synthase (propionate), EC 6.2.1.17
   ATP + CoA + Propionate (n-C3:0) → AMP + Propanoyl-CoA + Diphosphate  (cytosol)
Subsystem: Propanoate metabolism

1. Deoxycytidine kinase, EC 2.7.1.145, 2.7.1.213, 2.7.1.74
   ATP + Deoxycytidine → ADP + DCMP + H+  (cytosol)
   Genes: WP_025724581.1
2. NAD kinase  dTTP, EC 2.7.1.23
   DTTP + NAD+ → DTDP + H+ + NADP+  (cytosol)
Subsystem: Nucleotides and nucleic acids

1. Adenylate kinase (d form)
   DAMP + DATP ⇌ 2 DADP  (cytosol)
   Genes: WP_025725591.1
Subsystem: Nucleotides

1. AICART2, EC 6.3.4.23
   5-Amino-1-(5-Phospho-D-ribosyl)imidazole-4-carboxamide + ATP + Formate → ADP + 5-Formamido-1-(5-phospho-D-ribosyl)imidazole-4-carboxamide + Phosphate  (cytosol)
Subsystem: Purine metabolism

1. Phosphoribosylaminoimidazole carboxylase, EC 4.1.1.21
   5-amino-1-(5-phospho-D-ribosyl)imidazole + CO2 ⇌ 5-amino-1-(5-phospho-D-ribosyl)imidazole-4-carboxylate + H+  (cytosol)
Subsystem: IMP Biosynthesis

1. Pyruvate dehydrogenase (dihydrolipoamide dehydrogenase) reversible, EC 1.8.1.4
   NAD+ + Dihydrolipoamide → H+ + NADH + Lipoamide  (cytosol)
2. Oxoglutarate dehydrogenase (lipoamide), EC 1.2.4.2
   2-Oxoglutarate + H+ + Lipoamide ⇌ CO2 + S Succinyldihydrolipoamide  (cytosol)
Subsystem: TCA cycle

1. Oxoglutarate dehydrogenase (dihydrolipoamide S-succinyltransferase), EC 2.3.1.61
   CoA + S Succinyldihydrolipoamide → Succinyl-CoA + Dihydrolipoamide  (cytosol)
   Genes: WP_025725510.1
2. Succinyl-CoA synthetase (ADP-forming), EC 6.2.1.5
   ATP + CoA + Succinate ⇌ ADP + Phosphate + Succinyl-CoA  (cytosol)
Subsystem: Citric Acid Cycle

1. S-adenosylmethione:2-demthylmenaquinone methyltransferase (menaquinone 8)
   2-Demethylmenaquinone 8 + S-Adenosyl-L-methionine + H+ → S-Adenosyl-L-homocysteine + Menaquinol 8  (cytosol)
Subsystem: Ubiquinone Biosynthesis

1. L-arginine transport via ABC system, EC 3.6.3.21
   ATP [cytosol] + H2O [cytosol] + L-Arginine [extracellular space] → ADP [cytosol] + L-Arginine [cytosol] + H+ [cytosol] + Phosphate [cytosol]
   Genes: WP_025724439.1 and WP_025725326.1 and WP_084027160.1
Subsystem: ATP-driven transport

1. Arginine/ornithine antiporter
   Ornithine [cytosol] + L-Arginine [extracellular space] ⇌ L-Arginine [cytosol] + Ornithine [extracellular space]
Subsystem: ARG transport

1. Asparagine synthetase, EC 6.3.1.1
   L-Aspartate + ATP + Ammonium → AMP + L-Asparagine + H+ + Diphosphate  (cytosol)
   Genes: WP_025725416.1
Subsystem: Alanine and Aspartate Metabolism

1. Benzoate CoA ligase, EC 6.2.1.25
   ATP + CoA + 4 H+ + Benzoate → AMP + Diphosphate + Benzoyl-CoA  (cytosol)
2. Benzoylsuccinyl-CoA thiolase
   CoA + 4 H+ + O-Succinylbenzoyl-CoA ⇌ Succinyl-CoA + Benzoyl-CoA  (cytosol)
Subsystem: Aromatic Compound degradation

1. Celluase
   2 H2O + Cellulose (n=6 repeating units) → 3 Cellobiose  (cytosol)
Subsystem: Cellulose Metabolism

1. L-cysteine, EC 4.2.1.22
   Hydrogen sulfide + L-Serine → L-Cysteine + H2O  (cytosol)
2. Glycine-cleavage complex, EC 1.4.4.2
   Glycine + H+ + Lipoylprotein → CO2 + S Aminomethyldihydrolipoylprotein  (cytosol)
   Genes: (WP_025724582.1 and WP_025724583.1) or (WP_025724582.1 and WP_025724583.1 and WP_025724584.1 and WP_025725511.1)
Subsystem: Glycine, serine and threonine metabolism

1. 2-dehydro-3-deoxy-D-gluconate transport via proton symport, reversible
   2-Dehydro-3-deoxy-D-gluconate [extracellular space] + H+ [extracellular space] ⇌ 2-Dehydro-3-deoxy-D-gluconate [cytosol] + H+ [cytosol]
2. D sorbitol transport in via proton symport
   H+ [extracellular space] + D-Sorbitol [extracellular space] → H+ [cytosol] + D-Sorbitol [cytosol]
   Genes: WP_025724887.1
Subsystem: Secondary transporters

1. D Fructose 1 phosphate D glyceraldehyde 3 phosphate lyase, EC 4.1.2.13
   D-Fructose 1-phosphate ⇌ Dihydroxyacetone phosphate + D-Glyceraldehyde  (cytosol)
   Genes: WP_025724957.1
2. D sorbitol dehydrogenase  D fructose producing, EC 1.1.1.15
   NAD+ + D-Sorbitol → D-Fructose + H+ + NADH  (cytosol)
Subsystem: Fructose and mannose metabolism

1. Quinon:iron(III) oxidoreductase
   2 Fe3+ [extracellular space] + Ubiquinol [cytosol] → 2 Fe2+ [extracellular space] + 2 H+ [extracellular space] + Ubiquinone [cytosol]
2. Succinate dehydrogenase cytochrome b
   FADH2 + Ubiquinone → FAD + Ubiquinol  (cytosol)
Subsystem: Energy Metabolism

1. Galactose 1 phosphate uridylyltransferase, EC 2.7.7.64
   Alpha-D-Galactose 1-phosphate + H+ + UTP ⇌ Diphosphate + UDPgalactose  (cytosol)
   Genes: WP_084027154.1
2. Raffinose galactohydrolase, EC 3.2.1.22
   H2O + Raffinose → D-Galactose + Sucrose  (cytosol)
   Genes: WP_025724389.1
Subsystem: Galactose metabolism

1. Glycine cleavage complex, EC 2.1.2.10
   5,6,7,8-Tetrahydrofolate + S Aminomethyldihydrolipoylprotein → 5,10-Methylenetetrahydrofolate + Ammonium + Dihydrolipolprotein  (cytosol)
   Genes: WP_084027020.1 or (WP_025724584.1 and WP_084027020.1)
Subsystem: One carbon pool by folate

1. Glutamate dehydrogenase  NAD, EC 1.4.1.4
   L-Glutamate + H2O + NAD+ → 2-Oxoglutarate + H+ + NADH + Ammonium  (cytosol)
   Genes: WP_025724430.1
2. Glutamate dehydrogenase (NADP), EC 1.4.1.4
   L-Glutamate + H2O + NADP+ ⇌ 2-Oxoglutarate + H+ + NADPH + Ammonium  (cytosol)
   Genes: WP_025724430.1
Subsystem: Glutamate metabolism

1. Glycerate kinase, EC 2.7.1.31
   ATP + (R)-Glycerate → 3-Phospho-D-glycerate + ADP + H+  (cytosol)
   Genes: WP_025724385.1
Subsystem: Glyoxylate Metabolism

1. Glycogen hydrolysis by samylases
   1124 H2O + Glycogen (n=1500 repeat units) (glc alpha 1,4/6 glc) → 750 D-Glucose + 375 Maltose  (extracellular space)
   Genes: WP_025724808.1
Subsystem: Glycogen Metabolism

1. HCO3 equilibration reaction, EC 4.2.1.1
   CO2 + H2O ⇌ H+ + Bicarbonate  (cytosol)
   Genes: none (spontaneous)
Subsystem: Butanoate metabolism

1. Hydroxymethylglutaryl-CoA lyase, EC 4.1.3.4
   Hydroxymethylglutaryl CoA → Acetoacetate + Acetyl-CoA  (cytosol)
Subsystem: Terpenoid backbone biosynthesis

1. Inositol 2-dehydrogenase, EC 1.1.1.18
   Myo-Inositol + NAD+ → H+ + NADH + 2-Inosose  (cytosol)
   Genes: WP_025724379.1
2. 3-oxoacid CoA-transferase (Succinyl-CoA: acetoacetate), EC 2.8.3.5
   Acetoacetate + Succinyl-CoA → Acetoacetyl-CoA + Succinate  (cytosol)
   Genes: WP_035357172.1
Subsystem: Central Metabolism

1. B-ketoacyl synthetase (palmitate, n-C16:0), EC 2.3.1.85
   Acetyl-CoA + 20 H+ + 7 Malonyl-CoA + 14 NADPH → 7 CO2 + 8 CoA + 6 H2O + Hexadecanoate (n-C16:0) + 14 NADP+  (cytosol)
   Genes: WP_025725270.1 and WP_051457534.1
Subsystem: Fatty acid elongation

1. 5,10-methylenetetrahydrofolate reductase (FADH2), EC 1.7.99.5
   FADH2 + H+ + 5,10-Methylenetetrahydrofolate → 5-Methyltetrahydrofolate + FAD  (cytosol)
Subsystem: Vitamins and Cofactor Biosynthesis

1. 5,10-methylenetetrahydrofolate reductase (Ferredoxin) Electron bifurcating
   H+ + 5,10-Methylenetetrahydrofolate + 2 NADH + Ferredoxin (oxidized form 4:2) ⇌ 5-Methyltetrahydrofolate + 2 NAD+ + Ferredoxin (reduced form 4:2)  (cytosol)
Subsystem: Wood Ljungadhl Pathway

1. NADH dehydrogenase (ubiquinone-8 & 3.5 protons), EC 1.6.5.3
   4.5 H+ [cytosol] + NADH [cytosol] + Ubiquinone-8 [cytosol] → NAD+ [cytosol] + Ubiquinol-8 [cytosol] + 3.5 H+ [extracellular space]
Subsystem: Oxidoreduction of electron transfer metabolites

1. NAPRTase, EC 2.4.2.11
   H+ + Nicotinate + 5-Phospho-alpha-D-ribose 1-diphosphate → Nicotinate D-ribonucleotide + Diphosphate  (cytosol)
   Genes: WP_025724906.1
Subsystem: Nicotinate and nicotinamide metabolism

1. Nucleoside-triphosphatase (ATP), EC 3.6.4.9
   ATP + H2O → ADP + H+ + Phosphate  (cytosol)
   Genes: WP_025724856.1 or WP_025724951.1 or WP_025725131.1
2. ATP maintenance requirement, EC 3.6.1.15, 3.6.1.3, 3.6.1.5
   ATP + H2O → ADP + H+ + Phosphate  (cytosol)
   Genes: none (spontaneous)
Subsystem: Biomass and maintenance functions

1. Pyruvate dehydrogenase (lipoamide), EC 1.2.4.1
   H+ + Pyruvate + Lipoamide → CO2 + S-Acetyldihydrolipoamide  (cytosol)
2. Pyruvate dehydrogenase (dihydrolipoamide) reversible, EC 2.3.1.12
   CoA + S-Acetyldihydrolipoamide ⇌ Acetyl-CoA + Dihydrolipoamide  (cytosol)
   Genes: WP_025725510.1
Subsystem: Gluconeogenesis

1. Inorganic diphosphatase, EC 3.6.1.1
   H2O + Diphosphate → H+ + 2 Phosphate  (cytosol)
   Genes: WP_025724779.1
2. Inorganic triphosphatase, EC 3.6.1.25
   H2O + Inorganic triphosphate → H+ + Phosphate + Diphosphate  (cytosol)
   Genes: WP_025724779.1
Subsystem: Anaplerotic Reactions

1. Phosphoribosylpyrophosphate synthetase, EC 2.7.6.1
   ATP + Alpha-D-Ribose 5-phosphate ⇌ AMP + H+ + 5-Phospho-alpha-D-ribose 1-diphosphate  (cytosol)
   Genes: WP_025725010.1
Subsystem: Histidine metabolism

1. RBK Dr, EC 2.7.1.16, 2.7.1.47
   ATP + D-Ribulose → ADP + H+ + D-Ribulose 5-phosphate  (cytosol)
Subsystem: Pentose and glucuronate interconversions

1. L-allo-Threonine Aldolase, EC 4.1.2.5
   L-Allo-threonine → Acetaldehyde + Glycine  (cytosol)
   Genes: WP_025725043.1
2. Threonine aldolase, EC 4.1.2.5
   L-Threonine → Acetaldehyde + Glycine  (cytosol)
   Genes: WP_025725043.1
Subsystem: Glycine, serine, alanine, and threonine metabolism

1. Tryptophan transaminase, EC 2.6.1.27
   2-Oxoglutarate + L-Tryptophan ⇌ L-Glutamate + Indolepyruvate  (cytosol)
   Genes: WP_025725014.1
Subsystem: Tryptophan metabolism

1. UDP-N-acetyl-D-glucosamine 2-epimerase (Hydrolysis), EC 5.1.3.7
   H2O + UDP-N-acetyl-D-glucosamine → N-Acetyl-D-mannosamine + H+ + UDP  (cytosol)
   Genes: WP_025725311.1
Subsystem: Aminosugar metabolism